Pathway: Quorum sensing - Thermoleophilum album
KEGG pathway talu02024
Organism: Thermoleophilum album (Prokaryotes > Bacteria > Actinomycetota > Thermoleophilum)
Genes are placed on KEGG's reference pathway by orthology. The organism may not use every step.
Class: Cellular Processes > Cellular community - prokaryotes

Quorum sensing (QS) is a regulatory system that allows bacteria to share information about cell density and adjust gene expression accordingly. All QS bacteria produce and release chemical signal molecules called autoinducers (AIs) that increase in concentration as a function of cell density. The most commonly studied AIs belong to one of the following three categories: acylated homoserine lactones, also referred to as AI-1, used by Gram-negative bacteria; peptide signals, used by Gram-positive bacteria; and AI-2, used by both Gram-negative and Gram-positive bacteria. QS can be divided into at least 4 steps: production of AIs by the bacterial cell; release of AIs, either actively or passively, into the surrounding environment; recognition of AIs by specific receptors; and leading to changes in gene regulation once they exceed a threshold concentration. The processes controlled by QS include virulence, competence, conjugation, antibiotic production, motility, sporulation, and biofilm formation.

Genes:
- trpE (JDY09_06080): anthranilate synthase component I [K01657; EC 4.1.3.27]
- JDY09_06075: aminodeoxychorismate/anthranilate synthase component II [K01658; EC 4.1.3.27]
- JDY09_01725: ABC transporter substrate-binding protein [K01999]
- JDY09_01715: branched-chain amino acid ABC transporter permease [K01997]
- JDY09_01720: branched-chain amino acid ABC transporter permease [K01998]
- JDY09_01705: ABC transporter ATP-binding protein [K01995]
- JDY09_01710: ABC transporter ATP-binding protein [K01996]
- JDY09_08400: N-acyl homoserine lactonase family protein [K13075; EC 3.1.1.81]
- JDY09_08540: long-chain fatty acid--CoA ligase [K01897; EC 6.2.1.3]
- JDY09_09345: Crp/Fnr family transcriptional regulator [K10914]
- ribD (JDY09_03940): bifunctional diaminohydroxyphosphoribosylaminopyrimidine deaminase/5-amino-6-(5-phosphoribosylamino)uracil reductase RibD [K11752; EC 3.5.4.26, 1.1.1.193]
- JDY09_05995: DMT family transporter [K09936]
- JDY09_05755: hypothetical protein [K02035]
- JDY09_09890: YidC/Oxa1 family membrane protein insertase [K03217]
- JDY09_01110: S8 family serine peptidase [K14645; EC 3.4.21.-]
- secD (JDY09_05425): protein translocase subunit SecD [K12257]
- secE (JDY09_08800): preprotein translocase subunit SecE [K03073]
- secG (JDY09_03060): preprotein translocase subunit SecG [K03075]
- secY (JDY09_08620): preprotein translocase subunit SecY [K03076]
- secA (JDY09_02605): preprotein translocase subunit SecA [K03070; EC 7.4.2.8]
- ftsY (JDY09_04020): signal recognition particle-docking protein FtsY [K03110]
- ffh (JDY09_04025): signal recognition particle protein [K03106; EC 3.6.5.4]
- JDY09_02370: alkaline phosphatase family protein [K01114; EC 3.1.4.3]

Compounds on the reference map, across all species:
Oxygen; Orthophosphate; Sulfate; Succinate semialdehyde; 4-Aminobutanoate; L-Noradrenaline; L-Adrenaline; L-Fucose; N-Butyryl-L-homoserine lactone; N-(3-Oxooctanoyl)homoserine lactone; N-Heptanoylhomoserine lactone; N-(3-Hydroxy-7-cis-tetradecenoyl)homoserine lactone; 2-Heptyl-3-hydroxy-quinolone; AI-2; 3',5'-Cyclic diGMP; CAI-1; N-Acyl-L-homoserine lactone; cis-11-Methyl-2-dodecenoic acid; 2-Heptyl-4(1H)-quinolone; N-(4-Coumaroyl)-L-homoserine lactone; (4S)-4-Hydroxy-5-phosphooxypentane-2,3-dione; N-(3-Hydroxybutanoyl)-L-homoserine lactone; N-Hexanoyl-L-homoserine lactone; N-(3-Oxohexanoyl)-L-homoserine lactone; N-Octanoyl-L-homoserine lactone; N-3-Hydroxyoctanoyl-L-homoserine lactone; N-3-Oxo-dodecanoyl-L-homoserine lactone; cis-2-Dodecenoic acid; AIP-1; CSP; CSP; Blp; SHP2; SHP3; cCF10; iCF10; cAD1; iAD1; ComX pheromone; PhrA pentapeptide; PhrC pentapeptide; PhrE pentapeptide; PhrF pentapeptide; PhrG pentapeptide; PhrH pentapeptide; PhrK pentapeptide; NprX peptide; PapR peptide; AIP-2; AIP-3; AIP-4; AgrD peptide; AgrD1 peptide; GBAP; R-THMF

Related pathways:
- Flagellar assembly
